Organism: Polaribacter aquimarinus. Proteins placed by automatic annotation (unreviewed entries).

Sub-pathway: AMP from ADP
Step 1 of 1: adenylate kinase (EC 2.7.4.3). Genes: adk (DIS07_01865, A0A2U2JE45)
  AMP + ATP = 2 ADP [RHEA:12973]

Pathway: AMP biosynthesis via salvage pathway (purine metabolism) in Polaribacter aquimarinus.
